One subsystem of Gut microbiome atlas model msp_1360, a genome-scale metabolic model of unclassified Coprobacter (metagenomic species pangenome msp_1360): 3 reactions.
The model file names no subsystems; reactions are grouped by the subsystem or pathway that their identifiers have in BiGG, VMH, KEGG or MetaCyc, so a group may be only a fragment of its pathway.

reaction | equation | compartment | EC | gene rule | PMID
rxn07804 | 2 NADPH + 2 H+ + Trinitrotoluene => H2O + 2 NADP + 4-Hydroxylamino-2,6-dinitrotoluene | cytosol | 1.-.-.- | - | -
rxn07807 | 2 NADH + 2 H+ + Trinitrotoluene => H2O + 2 NAD + 4-Hydroxylamino-2,6-dinitrotoluene | cytosol | 1.-.-.- | - | -
rxn07832 | 2 NADH + 2 H+ + Trinitrotoluene <=> H2O + 2 NAD + 2-Hydroxylamino-4,6-dinitrotoluene | cytosol | 1.-.-.- | - | -

Subsystem: Nitrotoluene degradation